(R,R)-butane-2,3-diol biosynthesis in Exophiala oligosperma

Class: Polyol metabolism. Proteins placed by automatic annotation (unreviewed entries).

Sub-pathway: (R,R)-butane-2,3-diol from pyruvate
Step 2 of 3: acetolactate decarboxylase (EC 4.1.1.5). Genes: PV06_03286 (A0A0D2DPT3)
  (2S)-2-acetolactate + H(+) = (R)-acetoin + CO2 [RHEA:21580]
